Organism: Amycolatopsis acidiphila. Proteins placed by automatic annotation (unreviewed entries).

Member: phenylacetate--CoA ligase (EC 6.2.1.30). Genes: paaF (FNH06_28270, A0A558A1Y4)
  2-phenylacetate + ATP + CoA = phenylacetyl-CoA + AMP + diphosphate [RHEA:20956]

Pathway: phenylacetate degradation (aromatic compound metabolism) in Amycolatopsis acidiphila.
